Minicystis-rosea (paromita98/RECONSTRUCTION-OF-GENOME-SCALE-METABOLIC-MODEL): aliphatic glucosinolate biosynthesis, side chain elongation cycle
Organism: Minicystis rosea
3 reactions and 1 gene.

1. (2R,3S)-3-methylmalate:NAD+ oxidoreductase (rxn00735_c0), EC 1.1.1.85
   NAD + D-erythro-3-Methylmalate => CO2 + NADH + 2-Oxobutyrate  (cytosol)
   Genes: NZ_CP016211_1_10545738_10544680
   KEGG R00994; MetaNetX MNXR106779

2. 3-Isopropylmalate:NAD+ oxidoreductase (rxn03062_c0), EC 1.1.1.85
   NAD + 3-Isopropylmalate <=> H+ + NADH + 2-isopropyl-3-oxosuccinate  (cytosol)
   Genes: NZ_CP016211_1_10545738_10544680
   KEGG R04426; MetaNetX MNXR100878

3. 3-isopropylmalate dehydrogenase (rxn11245_c0), EC 1.1.1.85
   NAD + 3-Isopropylmalate => CO2 + NADH + 4MOP  (cytosol)
   Genes: NZ_CP016211_1_10545738_10544680
   KEGG R10052; MetaNetX MNXR113436